Organism: Mus musculus
Source: Rat Genome Database disease ontology annotations
Further genes annotated only to more specific terms: 9807
Evidence codes: ISO sequence orthology

Genes annotated directly (1):
- Pdyn (prodynorphin): ISO from CTD PMID:19200067

Disease: sensory system disease
A nervous system disease which is located in a part of the nervous system responsible for processing sensory information that consists of sensory receptors, neural pathways, and parts of the brain involved in sensory perception. Commonly recognized sensory systems are those for vision, hearing, somatic sensation (touch), taste and olfaction (smell).
Identifier: DOID:0050155
Synonyms: sensation disorder; Sensation Disorders; Sensory Disorder; Sensory Disorders; sensory system diseases; special senses disorder
Parent terms: is a disease; is a nervous system disease; is a Neurologic Manifestations
Child terms with annotated genes: autoimmune disease of eyes, ear, nose and throat (25); sensory organ benign neoplasm (4); sensory system cancer (819); auditory system disease (1176); skin disease (8411); mouth disease (1146); eye disease (3325); Vision Disorders (306); Taste Disorders (6); Hearing Disorders (952); Olfaction Disorders (30); Otorhinolaryngologic Diseases (1789); Somatosensory Disorders (1053)
